Organism: Archaeoglobus fulgidus DSM 4304, genome GCF_000008665.1 (Euryarchaeota); 7 of 12 orthologous groups of one pathway present.

- ribA, GTP cyclohydrolase II (COG0807; EC 3.5.4.25): AF_RS02465 (WP_010877991.1, 378 aa)
- RibD2, 5-amino-6-(5-phosphoribosylamino)uracil reductase (COG1985; EC 1.1.1.193): AF_RS10090 (WP_010879499.1, 219 aa)
- RibB, 3,4-dihydroxy-2-butanone 4-phosphate synthase (COG0108; EC 4.1.99.12): AF_RS02465 (WP_010877991.1, 378 aa), AF_RS10605 (WP_010879598.1, 238 aa)
- RibE, 6,7-dimethyl-8-ribityllumazine synthase (COG0054; EC 2.5.1.78): AF_RS10715 (WP_010879619.1, 143 aa)
- RibCA, Archaeal riboflavin synthase (COG1731; EC 2.5.1.9): AF_RS07145 (WP_010878913.1, 153 aa)
- RifK, Archaeal riboflavin kinase (COG1339; EC 2.7.1.161): AF_RS10600 (WP_244372764.1, 221 aa)
- RibL, FAD synthase (COG0615; EC 2.7.7.2): AF_RS07155 (WP_048064389.1, 142 aa)
Not found in this genome: gch3 (COG2429), ArfB (COG1402), RibD1 (COG0117), RibC (COG0307), RibF1 (COG0196)

Pathway or system: Riboflavin/FAD biosynthesis.
